Glutathione biosynthesis in Hirundo rustica rustica

Class: Sulfur metabolism. Proteins placed by automatic annotation (unreviewed entries).

Sub-pathway: glutathione from L-cysteine and L-glutamate
Step 1 of 2: glutamate--cysteine ligase (EC 6.3.2.2). Genes: DUI87_06031 (A0A3M0KVX0)
  L-cysteine + L-glutamate + ATP = gamma-L-glutamyl-L-cysteine + ADP + phosphate + H(+) [RHEA:13285]
Step 2 of 2: glutathione synthase (EC 6.3.2.3). Genes: DUI87_27710 (A0A3M0J5H3)
  gamma-L-glutamyl-L-cysteine + glycine + ATP = glutathione + ADP + phosphate + H(+) [RHEA:13557]

Not placed at a step:
Other members. Genes: DUI87_14723 (A0A3M0K5R7)
